Organism: Sporosarcina newyorkensis. Proteins placed by automatic annotation (unreviewed entries).

Sub-pathway: 4-methyl-5-(2-phosphoethyl)-thiazole from 5-(2-hydroxyethyl)-4-methylthiazole
Step 1 of 1: hydroxyethylthiazole kinase (EC 2.7.1.50). Genes: thiM (SAMN04244570_0031, A0A1T4YVX6)
  5-(2-hydroxyethyl)-4-methylthiazole + ATP = 4-methyl-5-(2-phosphooxyethyl)-thiazole + ADP + H(+) [RHEA:24212]

Sub-pathway: thiamine phosphate from 4-amino-2-methyl-5-diphosphomethylpyrimidine and 4-methyl-5-(2-phosphoethyl)-thiazole
Step 1 of 1: thiamine phosphate synthase (EC 2.5.1.3). Genes: thiE (SAMN04244570_0033, A0A1T4YVQ5)
  2-[(2R,5Z)-2-carboxy-4-methylthiazol-5(2H)-ylidene]ethyl phosphate + 4-amino-2-methyl-5-(diphosphooxymethyl)pyrimidine + 2 H(+) = thiamine phosphate + CO2 + diphosphate [RHEA:47844]
  4-methyl-5-(2-phosphooxyethyl)-thiazole + 4-amino-2-methyl-5-(diphosphooxymethyl)pyrimidine + H(+) = thiamine phosphate + diphosphate [RHEA:22328]
  2-(2-carboxy-4-methylthiazol-5-yl)ethyl phosphate + 4-amino-2-methyl-5-(diphosphooxymethyl)pyrimidine + 2 H(+) = thiamine phosphate + CO2 + diphosphate [RHEA:47848]

Not placed at a step:
Member: tRNA uracil 4-sulfurtransferase (EC 2.8.1.4). Genes: thiI (SAMN04244570_1223, A0A1T4XQX6)
  [ThiI sulfur-carrier protein]-S-sulfanyl-L-cysteine + a uridine in tRNA + 2 reduced [2Fe-2S]-[ferredoxin] + ATP + H(+) = [ThiI sulfur-carrier protein]-L-cysteine + a 4-thiouridine in tRNA + 2 oxidized [2Fe-2S]-[ferredoxin] + AMP + diphosphate [RHEA:24176]
  [ThiS sulfur-carrier protein]-C-terminal Gly-Gly-AMP + S-sulfanyl-L-cysteinyl-[cysteine desulfurase] + AH2 = [ThiS sulfur-carrier protein]-C-terminal-Gly-aminoethanethioate + L-cysteinyl-[cysteine desulfurase] + A + AMP + 2 H(+) [RHEA:43340]
Member: phosphomethylpyrimidine synthase (EC 4.1.99.17). Genes: thiC (SAMN04244570_3530, A0A1T4YTI0)
  5-amino-1-(5-phospho-beta-D-ribosyl)imidazole + S-adenosyl-L-methionine = 4-amino-2-methyl-5-(phosphooxymethyl)pyrimidine + CO + 5'-deoxyadenosine + formate + L-methionine + 3 H(+) [RHEA:24840]
Member: thiazole synthase (EC 2.8.1.10). Genes: thiG (SAMN04244570_2087, A0A1T4YB42)
  [ThiS sulfur-carrier protein]-C-terminal-Gly-aminoethanethioate + 2-iminoacetate + 1-deoxy-D-xylulose 5-phosphate = [ThiS sulfur-carrier protein]-C-terminal Gly-Gly + 2-[(2R,5Z)-2-carboxy-4-methylthiazol-5(2H)-ylidene]ethyl phosphate + 2 H2O + H(+) [RHEA:26297]

Pathway: thiamine diphosphate biosynthesis (cofactor biosynthesis) in Sporosarcina newyorkensis.
